Pathway: Benzoate degradation - Streptomyces griseoviridis
KEGG pathway sgd00362
Organism: Streptomyces griseoviridis (Prokaryotes > Bacteria > Actinomycetota > Streptomyces)
Genes are placed on KEGG's reference pathway by orthology. The organism may not use every step.
Class: Metabolism > Xenobiotics biodegradation and metabolism

[Reactions]
* 2-Oxo-2,3-dihydrofuran-5-acetate => 3-Oxoadipate. 2-Oxo-2,3-dihydrofuran-5-acetate + H2O <=> 3-Oxoadipate (R02991, EC 3.1.1.24). Catalysed by 3-oxoadipate enol-lactonase / 4-carboxymuconolactone decarboxylase: pcaD (ELQ87_05600), pcaC (ELQ87_06950).
* Cyclohexane-1-carboxylate => trans-4-Hydroxycyclohexanecarboxylate. Cyclohexane-1-carboxylate + 2 Reduced ferredoxin + Oxygen + 2 H+ <=> trans-4-Hydroxycyclohexanecarboxylate + 2 Oxidized ferredoxin + H2O (R13327, EC 1.14.15.40). Catalysed by 3-phenylpropionate/trans-cinnamate dioxygenase ferredoxin reductase component: ELQ87_00220, ELQ87_08100, ELQ87_27040, ELQ87_28775; ferredoxin, 2Fe-2S: ELQ87_08095.
* Benzene-1,2,4-triol => 3-Hydroxy-cis,cis-muconate. Benzene-1,2,4-triol + Oxygen <=> 3-Hydroxy-cis,cis-muconate (R04061, EC 1.13.11.37). Catalysed by hydroxyquinol 1,2-dioxygenase: ELQ87_04785.
* 2-Maleylacetate => 3-Oxoadipate. 3-Oxoadipate + NAD+ <=> 2-Maleylacetate + NADH + H+ (R02988, EC 1.3.1.32). Catalysed by maleylacetate reductase: ELQ87_04780.
* 3-Oxoadipyl-CoA => Succinyl-CoA + Acetyl-CoA. Succinyl-CoA + Acetyl-CoA <=> CoA + 3-Oxoadipyl-CoA (R00829, EC 2.3.1.16). Catalysed by acetyl-CoA acyltransferase: ELQ87_09095, ELQ87_27610, ELQ87_29230.
* 2-Maleylacetate => 3-Oxoadipate. 3-Oxoadipate + NADP+ <=> 2-Maleylacetate + NADPH + H+ (R02989, EC 1.3.1.32). Catalysed by maleylacetate reductase: ELQ87_04780.
* 3,4-Dihydroxybenzoate => 3-Carboxy-cis,cis-muconate. 3,4-Dihydroxybenzoate + Oxygen <=> 3-Carboxy-cis,cis-muconate (R01631, EC 1.13.11.3). Catalysed by protocatechuate 3,4-dioxygenase, alpha subunit: pcaG (ELQ87_05590); protocatechuate 3,4-dioxygenase, beta subunit: pcaH (ELQ87_05585).
* 3-Carboxy-cis,cis-muconate => 2-Carboxy-2,5-dihydro-5-oxofuran-2-acetate. 2-Carboxy-2,5-dihydro-5-oxofuran-2-acetate <=> 3-Carboxy-cis,cis-muconate (R03307, EC 5.5.1.2). Catalysed by 3-carboxy-cis,cis-muconate cycloisomerase: pcaB (ELQ87_05595).
* 2-Carboxy-2,5-dihydro-5-oxofuran-2-acetate <=> 2-Oxo-2,3-dihydrofuran-5-acetate. 2-Carboxy-2,5-dihydro-5-oxofuran-2-acetate <=> 2-Oxo-2,3-dihydrofuran-5-acetate + CO2 (R03470, EC 4.1.1.44). Catalysed by 3-oxoadipate enol-lactonase / 4-carboxymuconolactone decarboxylase: pcaD, pcaC.
* Parapyruvate => Pyruvate. Parapyruvate <=> 2 Pyruvate (R00008, EC 4.1.3.17). Catalysed by 4-hydroxy-4-methyl-2-oxoglutarate aldolase: ELQ87_01625, ELQ87_04765.
* 4-Hydroxybenzoate <=> 3,4-Dihydroxybenzoate. 4-Hydroxybenzoate + Oxygen + NADPH + H+ <=> 3,4-Dihydroxybenzoate + NADP+ + H2O (R01298, EC 1.14.13.2). Catalysed by p-hydroxybenzoate 3-monooxygenase: ELQ87_07850, ELQ87_23030, ELQ87_27220, ELQ87_33330.
* 3-Hydroxypimeloyl-CoA => 3-Oxopimeloyl-CoA. 3-Hydroxypimeloyl-CoA + NAD+ <=> 3-Oxopimeloyl-CoA + NADH + H+ (R05305, EC 1.1.1.35). Catalysed by 3-hydroxyacyl-CoA dehydrogenase / enoyl-CoA hydratase / 3-hydroxybutyryl-CoA epimerase: ELQ87_03895, ELQ87_05460.
* 3-Oxopimeloyl-CoA => Glutaryl-CoA. 3-Oxopimeloyl-CoA + CoA <=> Glutaryl-CoA + Acetyl-CoA (R05586, EC 2.3.1.16). Catalysed by acetyl-CoA acyltransferase: ELQ87_09095, ELQ87_27610, ELQ87_29230.
* Glutaryl-CoA => Crotonoyl-CoA. Glutaryl-CoA + Electron-transferring flavoprotein <=> Crotonoyl-CoA + Reduced electron-transferring flavoprotein + CO2 (R02488, EC 1.3.8.6). Catalysed by glutaryl-CoA dehydrogenase: ELQ87_30865.
* Crotonoyl-CoA => (S)-3-Hydroxybutanoyl-CoA. (S)-3-Hydroxybutanoyl-CoA <=> Crotonoyl-CoA + H2O (R03026, EC 4.2.1.17). Catalysed by enoyl-CoA hydratase: ELQ87_02250, ELQ87_12380; 3-hydroxyacyl-CoA dehydrogenase / enoyl-CoA hydratase / 3-hydroxybutyryl-CoA epimerase: ELQ87_03895, ELQ87_05460.
* (S)-3-Hydroxybutanoyl-CoA => Acetoacetyl-CoA. (S)-3-Hydroxybutanoyl-CoA + NADP+ <=> Acetoacetyl-CoA + NADPH + H+ (R01976, EC 1.1.1.157). Catalysed by 3-hydroxybutyryl-CoA dehydrogenase: ELQ87_06705, ELQ87_12745, ELQ87_18960, ELQ87_31770.
* Acetoacetyl-CoA => Acetyl-CoA. 2 Acetyl-CoA <=> CoA + Acetoacetyl-CoA (R00238, EC 2.3.1.16, 2.3.1.9). Catalysed by acetyl-CoA C-acetyltransferase: ELQ87_27610, ELQ87_29230, ELQ87_03900, ELQ87_05465, ELQ87_12675, ELQ87_16700, ELQ87_23055, ELQ87_36535; acetyl-CoA acyltransferase: ELQ87_09095, ELQ87_27610, ELQ87_29230.
* 2-Pyrone-4,6-dicarboxylate => (1E)-4-Oxobut-1-ene-1,2,4-tricarboxylate. 2-Pyrone-4,6-dicarboxylate + H2O <=> (1E)-4-Oxobut-1-ene-1,2,4-tricarboxylate (R04277, EC 3.1.1.57). Catalysed by 2-pyrone-4,6-dicarboxylate lactonase: ELQ87_11405.
* (1E)-4-Oxobut-1-ene-1,2,4-tricarboxylate => 4-Carboxy-4-hydroxy-2-oxoadipate. 4-Carboxy-4-hydroxy-2-oxoadipate <=> (1E)-4-Oxobut-1-ene-1,2,4-tricarboxylate + H2O (R04478, EC 4.2.1.83). Catalysed by 4-oxalmesaconate hydratase: ELQ87_11400; 4-oxalomesaconate hydratase: ELQ87_04770.
* 4-Carboxy-4-hydroxy-2-oxoadipate <=> Oxaloacetate + Pyruvate (R00350, EC 4.1.3.17). Catalysed by 4-hydroxy-4-methyl-2-oxoglutarate aldolase: ELQ87_01625, ELQ87_04765.
* (1E)-4-Oxobut-1-ene-1,2,4-tricarboxylate <=> (1E,3E)-4-Hydroxybuta-1,3-diene-1,2,4-tricarboxylate (R07839, EC 5.3.2.8). Catalysed by 4-oxalomesaconate tautomerase: ELQ87_04760.

[Compounds on the reference map, across all species]
Pyruvate; Acetyl-CoA; Oxaloacetate; Acetaldehyde; Catechol; Succinyl-CoA; Phenol; 4-Hydroxybenzoate; Benzoate; 2,3-Dihydroxybenzoate; 3,4-Dihydroxybenzoate; Acetoacetyl-CoA; Benzoyl-CoA; Glutaryl-CoA; Hydroquinone; 3-Hydroxybenzoate; 2-Hydroxy-2,4-pentadienoate; 2,5-Dihydroxybenzoate; 2-Hydroxymuconate semialdehyde; 3-Oxoadipate; Crotonoyl-CoA; Pimeloyl-CoA; (S)-3-Hydroxybutanoyl-CoA; 3-Carboxy-cis,cis-muconate; 2-Carboxy-2,5-dihydro-5-oxofuran-2-acetate; Benzene; Resorcinol; 2-Maleylacetate; 3-Oxoadipyl-CoA; Glutaconyl-1-CoA; cis,cis-Muconate; 2-Hydroxymuconate; 4-Methoxybenzoate; Benzene-1,2,4-triol; 4-Hydroxybenzoyl-CoA; gamma-Oxalocrotonate; 2-Oxo-2,3-dihydrofuran-5-acetate; 4-Hydroxy-2-oxopentanoate; 2-Pyrone-4,6-dicarboxylate; 3-Hydroxy-cis,cis-muconate; 4-Oxocyclohexanecarboxylate; cis-1,2-Dihydrobenzene-1,2-diol; 4-Carboxy-4-hydroxy-2-oxoadipate; (1E,3E)-4-Hydroxybuta-1,3-diene-1,2,4-tricarboxylate; trans-4-Hydroxycyclohexanecarboxylate; (1E)-4-Oxobut-1-ene-1,2,4-tricarboxylate; 3-Carboxy-2-hydroxymuconate semialdehyde; 4-Carboxy-2-hydroxymuconate semialdehyde; 3-Carboxy-2,5-dihydro-5-oxofuran-2-acetate; 2-Hydroxy-2-hydropyrone-4,6-dicarboxylate; Parapyruvate; 4-Methylene-2-oxoglutarate; (1R,6S)-1,6-Dihydroxycyclohexa-2,4-diene-1-carboxylate; Cyclohexa-1,5-diene-1-carbonyl-CoA; 2-Aminobenzenesulfonate; 3-Sulfocatechol; 3-Hydroxypimeloyl-CoA; 3-Oxopimeloyl-CoA; 6-Carboxyhex-2-enoyl-CoA; 6-Hydroxycyclohex-1-ene-1-carbonyl-CoA; Cyclohexa-2,5-diene-1-carbonyl-CoA; Cyclohexa-1,4-diene-1-carbonyl-CoA; Cyclohex-1-ene-1-carbonyl-CoA; 2-Hydroxycyclohexane-1-carbonyl-CoA; 2-Oxocyclohexane-1-carbonyl-CoA; 6-Oxocyclohex-1-ene-1-carbonyl-CoA; Cyclohexane-1-carboxylate; Cyclohexane-1-carbonyl-CoA; 5-Carboxy-2-pentenoyl-CoA; (S)-5-Oxo-2,5-dihydrofuran-2-acetate; 3,4-Didehydroadipyl-CoA; 3,4-Didehydroadipyl-CoA semialdehyde; 2,3-Epoxy-2,3-dihydrobenzoyl-CoA; 2,6-Dihydroxybenzoate; cis-4-Hydroxycyclohexane-1-carboxylate; 4-Oxocyclohex-2-ene-1-carboxylate; 4-Oxocyclohex-2,5-dienecarboxylate

[Related pathways]
* Glycolysis / Gluconeogenesis; Citrate cycle (TCA cycle); Tyrosine metabolism; Phenylalanine metabolism; Chlorocyclohexane and chlorobenzene degradation; Aminobenzoate degradation; Folate biosynthesis
